Clusters of the STRING functional association network
Organism: Halopseudomonas pachastrellae

Ubiquinone metabolic process: SFM31016.1, SFM31037.1, SFM55716.1, ubiE, ubiB, ubiG, coq7
Mixed, incl. Actin binding, and S-adenosylmethionine metabolic process: SFL83300.1, SFM68914.1, SFM68943.1, mtaD, SFM69055.1
TAT protein transport complex, and PhoD-like superfamily: SFM49605.1, tatA, SFM49648.1, SFM49687.1, SFM55473.1, SFM55504.1, SFM55531.1, tatC, tatB, tatA-2
TAT protein transport complex: SFM49605.1, tatA, tatC, tatB, tatA-2
Mixed, incl. Biotin metabolic process, and Phospholipase/Carboxylesterase: SFL82713.1, SFL82736.1, bioD, bioC, SFL82822.1, bioF, bioB, srkA, SFL83027.1, SFL83088.1, SFL83118.1, SFL83151.1, bioA
Biotin biosynthesis: bioD, bioC, SFL82822.1, bioF, bioB, bioA
Mixed, incl. Oxidative phosphorylation, and Cytochrome c-like domain: SFL75998.1, SFM07792.1, SFM07808.1, SFM07823.1, SFM11020.1, SFM11082.1, cyoE, SFM19212.1, SFM19233.1, SFM19251.1, SFM19270.1, SFM19753.1, SFM24894.1, SFM22297.1, SFM22320.1, SFM22549.1, SFM28348.1, SFM39274.1, SFM39755.1, cyoE-2, SFM39818.1, SFM39848.1, SFM39876.1, SFM39938.1, SFM39965.1, SFM39997.1, SFM40029.1, SFM40372.1, SFM40755.1, pqqB, SFM50809.1, SFM50837.1, SFM50865.1, SFM50895.1, SFM50923.1, SFM50967.1, SFM50994.1, SFM51024.1, SFM51080.1, SFM51139.1, SFM51166.1, SFM51197.1, SFM49710.1, SFM50497.1, pqqE, pqqD, pqqC, SFM71460.1, SFM80882.1, SFM80940.1, SFM80971.1, SFM81004.1, SFM81028.1, SFM81055.1, SFM81092.1, SFM81120.1, SFM81147.1, SFM81171.1, SFM81195.1, SFM81215.1
Oxidative phosphorylation, and 4Fe-4S dicluster domain: SFL75998.1, SFM07792.1, SFM07808.1, SFM07823.1, SFM11020.1, SFM11082.1, cyoE, SFM19212.1, SFM19233.1, SFM19251.1, SFM19270.1, SFM19753.1, SFM22297.1, SFM22320.1, SFM22549.1, SFM28348.1, SFM39274.1, SFM39755.1, cyoE-2, SFM39818.1, SFM39848.1, SFM39876.1, SFM39938.1, SFM39965.1, SFM39997.1, SFM40029.1, SFM40372.1, SFM40755.1, SFM80882.1, SFM80940.1, SFM80971.1, SFM81004.1, SFM81028.1, SFM81055.1, SFM81092.1, SFM81120.1, SFM81147.1, SFM81171.1, SFM81195.1, SFM81215.1
Oxidoreduction-driven active transmembrane transporter activity, and Oxidative phosphorylation: SFL75998.1, SFM07792.1, SFM07808.1, SFM07823.1, cyoE, SFM19212.1, SFM19233.1, SFM19251.1, SFM19270.1, SFM19753.1, SFM22297.1, SFM22320.1, SFM22549.1, SFM28348.1, SFM39755.1, cyoE-2, SFM39818.1, SFM39848.1, SFM39876.1, SFM39938.1, SFM39965.1, SFM39997.1, SFM40029.1, SFM40372.1
Oxidoreduction-driven active transmembrane transporter activity, and Peptidase M16, C-terminal: SFM07792.1, SFM07808.1, SFM07823.1, cyoE, SFM19212.1, SFM19233.1, SFM19251.1, SFM19270.1, SFM22297.1, SFM22320.1, SFM22549.1, SFM39938.1, SFM39997.1, SFM40029.1, SFM40372.1
Oxidoreduction-driven active transmembrane transporter activity: SFM07792.1, SFM07808.1, SFM07823.1, SFM39938.1, SFM39997.1, SFM40029.1
Cytochrome bo3 ubiquinol oxidase activity, and Heme O metabolic process: cyoE, SFM19212.1, SFM19233.1, SFM19251.1, SFM19270.1
Respiratory chain complex IV assembly, and Heme O metabolic process: cyoE-2, SFM39818.1, SFM39848.1, SFM39876.1, SFM39965.1
Mixed, incl. Cytochrome c-like domain, and 4Fe-4S dicluster domain: SFM11020.1, SFM11082.1, SFM39274.1, SFM40755.1, SFM80882.1, SFM80940.1, SFM80971.1, SFM81004.1, SFM81028.1, SFM81055.1, SFM81092.1, SFM81120.1, SFM81147.1, SFM81171.1, SFM81195.1, SFM81215.1
Mixed, incl. 4Fe-4S dicluster domain, and Respiratory chain complex IV: SFM11020.1, SFM11082.1, SFM80971.1, SFM81004.1, SFM81028.1, SFM81055.1, SFM81092.1, SFM81120.1, SFM81147.1, SFM81171.1, SFM81195.1
Mixed, incl. Copper ion transport, and 4Fe-4S dicluster domain: SFM80971.1, SFM81004.1, SFM81028.1, SFM81055.1, SFM81092.1
Mixed, incl. PQQ biosynthesis, and Quinoprotein dehydrogenase, conserved site: pqqB, SFM50809.1, SFM50837.1, SFM50865.1, SFM50895.1, SFM50923.1, SFM50967.1, SFM50994.1, SFM51024.1, SFM51080.1, SFM51139.1, SFM51166.1, SFM51197.1, SFM50497.1, pqqE, pqqD, pqqC, SFM71460.1
Mixed, incl. Quinoprotein dehydrogenase, conserved site, and Periplasmic binding protein: SFM50809.1, SFM50837.1, SFM50865.1, SFM50895.1, SFM50923.1, SFM50967.1, SFM50994.1, SFM51024.1, SFM51080.1, SFM51139.1, SFM51166.1, SFM51197.1, SFM71460.1
Quinoprotein dehydrogenase, conserved site, and Ligand-gated channel activity: SFM50865.1, SFM51139.1, SFM51166.1, SFM51197.1, SFM71460.1
PQQ biosynthesis: pqqB, SFM50497.1, pqqE, pqqD, pqqC
Cytochrome complex assembly, and Oxidoreductase activity, acting on a sulfur group of donors, disulfide as acceptor: SFL80810.1, xerD, SFL80989.1, SFL81008.1, dsbD, msrA, SFM39244.1, msrB, ccmA, SFM63646.1, ccmC, SFM63702.1, ccmE, SFM63752.1, SFM63784.1, SFM63811.1, SFM63838.1, SFM69623.1, msrA-2, SFM69685.1, SFM69747.1, dsbB, dsbD-2
Cytochrome complex assembly, and Oxidoreductase activity, acting on a sulfur group of donors, disulfide as acceptor: SFL80810.1, dsbD, msrA, SFM39244.1, msrB, ccmA, SFM63646.1, ccmC, SFM63702.1, ccmE, SFM63752.1, SFM63784.1, SFM63811.1, SFM63838.1, msrA-2, SFM69685.1, dsbB, dsbD-2
Oxidoreductase activity, acting on a sulfur group of donors, disulfide as acceptor: dsbD, msrA, msrB, msrA-2, SFM69685.1
Cytochrome c-type biogenesis: ccmA, SFM63646.1, ccmC, SFM63702.1, ccmE
Transcription termination, and RNA polymerase: nusA, dksA, rpoH, rpoZ, rpoD, nusG, SFM75480.1, rpoC, rpoB, rho
Mixed, incl. Elongator protein 3, MiaB family, Radical SAM, and Phosphotransferase activity, phosphate group as acceptor: SFL77191.1, hemF, SFL96343.1, SFM06005.1, SFM03939.1, SFM03964.1, SFM04035.1, SFM04060.1, SFM04087.1, SFM04142.1, SFM04166.1, rlmJ, SFM30873.1, SFM46048.1, mscL, SFM46107.1, SFM52947.1, SFM62737.1, SFM62299.1, SFM71478.1, SFM71498.1, SFM71520.1, SFM71543.1, SFM76856.1, SFM75280.1, SFM83424.1, SFM87762.1, ppk, SFN00930.1
Mixed, incl. Elongator protein 3, MiaB family, Radical SAM, and Phosphotransferase activity, phosphate group as acceptor: SFL77191.1, hemF, SFL96343.1, SFM06005.1, SFM30873.1, SFM46048.1, mscL, SFM46107.1, SFM52947.1, SFM62737.1, SFM62299.1, SFM71478.1, SFM71498.1, SFM71520.1, SFM71543.1, SFM76856.1, SFM75280.1, SFM83424.1, SFM87762.1, ppk, SFN00930.1
Mixed, incl. Coproporphyrinogen oxidase activity, and Phosphotransferase activity, phosphate group as acceptor: SFL77191.1, hemF, SFL96343.1, SFM06005.1, SFM30873.1, SFM46048.1, SFM52947.1, SFM62737.1, SFM62299.1, SFM76856.1, SFM75280.1, SFM83424.1, SFM87762.1, ppk, SFN00930.1
Cellular response to UV, and HemN, C-terminal: SFM62737.1, SFM62299.1, SFM76856.1, SFM83424.1, SFN00930.1
RNA polymerase, and cAMP binding: rpoZ, rpoD, SFM75480.1, rpoC, rpoB
Mixed, incl. Polyphosphate kinase 2 (PPK2), and Polyphosphate kinase activity: SFL77191.1, SFL96343.1, SFM06005.1, SFM30873.1, SFM46048.1, SFM87762.1, ppk
Mixed, incl. rRNA (guanine-N(2)-)-methyltransferase RsmC/RlmG, and Epoxide hydrolase-like: mscL, SFM46107.1, SFM71478.1, SFM71498.1, SFM71520.1, SFM71543.1
Mixed, incl. Monosaccharide binding, and PhoU-like domain superfamily: SFM04035.1, SFM04060.1, SFM04087.1, SFM04142.1, SFM04166.1, rlmJ
Mixed, incl. Porphyrin-containing compound metabolic process, and Sulfate assimilation: hemA, cysN, cysD, SFL93156.1, hemL, SFM13517.1, SFM11108.1, SFM11134.1, SFM11158.1, SFM11180.1, SFM16942.1, SFM24368.1, SFM24410.1, SFM35791.1, SFM44258.1, SFM44283.1, SFM46251.1, SFM58165.1, SFM58189.1, SFM73586.1, SFM73613.1, cysA, SFM78372.1, SFM78401.1, SFM78441.1, SFM85103.1, SFM85142.1, SFM85166.1, SFM85190.1, SFM87457.1, SFM87485.1, hemC, SFM87537.1, SFM87561.1, SFM87585.1, SFM87811.1, cysG, SFM91421.1, SFM91438.1, SFM91460.1, hemE
Mixed, incl. Sulfate assimilation, and Nitrate assimilation: cysN, cysD, SFL93156.1, SFM13517.1, SFM11108.1, SFM11134.1, SFM11158.1, SFM11180.1, SFM16942.1, SFM24368.1, SFM24410.1, SFM35791.1, SFM44258.1, SFM44283.1, SFM58165.1, SFM58189.1, SFM73586.1, SFM73613.1, cysA, SFM78372.1, SFM78401.1, SFM78441.1, SFM85103.1, SFM85142.1, SFM85166.1, SFM91421.1, SFM91438.1, SFM91460.1
Sulfate assimilation, and Sulfate transport: cysN, cysD, SFM11108.1, SFM11134.1, SFM11158.1, SFM11180.1, SFM16942.1, SFM35791.1, SFM44258.1, SFM44283.1, SFM73586.1, SFM73613.1, cysA, SFM78372.1, SFM78401.1, SFM78441.1
Sulfate assimilation, and ABC-type sulfate transporter activity: cysN, cysD, SFM16942.1, SFM35791.1, SFM73586.1, SFM73613.1, cysA, SFM78372.1, SFM78401.1, SFM78441.1
ABC-type sulfate transporter activity, and Adenylylsulfate kinase activity: cysN, cysA, SFM78372.1, SFM78401.1, SFM78441.1
Mixed, incl. Nitrate assimilation, and Oxidoreductase activity, acting on iron-sulfur proteins as donors: SFL93156.1, SFM13517.1, SFM24368.1, SFM24410.1, SFM58165.1, SFM58189.1, SFM85103.1, SFM85142.1, SFM85166.1, SFM91421.1, SFM91438.1, SFM91460.1
Nitrate assimilation, and Alkane catabolic process: SFM13517.1, SFM24368.1, SFM24410.1, SFM85103.1, SFM85142.1, SFM85166.1
